UDP-alpha-D-xylose biosynthesis in Urocolius indicus

Class: Nucleotide-sugar biosynthesis. Proteins placed by automatic annotation (unreviewed entries).

Sub-pathway: UDP-alpha-D-xylose from UDP-alpha-D-glucuronate
Step 1 of 1: UDP-glucuronate decarboxylase (EC 4.1.1.35). Genes: Uxs1 (UROIND_R10057, A0A852KBB7)
  UDP-alpha-D-glucuronate + H(+) = UDP-alpha-D-xylose + CO2 [RHEA:23916]
